Organism: Ananas comosus
Source: MapMan bin assignment (PLAZA 5.0)

Genes assigned to this bin (5):
Aco000082, Aco005366, Aco012774, Aco019206, LOC109728005

MapMan bin: Vesicle trafficking > post-Golgi trafficking > clathrin coated vesicle (CCV) machinery > CCV accessory factor activities > clathrin uncoating protein (AUL)
Identifier: 22.3.1.8.4
Parent bin: Vesicle trafficking > post-Golgi trafficking > clathrin coated vesicle (CCV) machinery > CCV accessory factor activities
